Multi-process regulation > RAM (Regulation of Ace2 and Morphogenesis) signalling > NDR-activator component (MOB1/2)
Digitaria exilis, MapMan bin assignment (PLAZA 5.0)

Identifier: 27.12.2
Parent bin: Multi-process regulation > RAM (Regulation of Ace2 and Morphogenesis) signalling

Genes assigned to this bin (10):
- Dexi9B01G0031630
- Dexi6B01G0004770
- Dexi1B01G0022530
- Dexi9B01G0023540
- Dexi9A01G0024620
- Dexi1A01G0023500
- Dexi9B01G0031610
- Dexi9A01G0032870
- Dexi6A01G0005120
- Dexi9A01G0032860
